Ligand: NTNG2
Organism: Pan troglodytes

Receptors in cell-cell communication lists:
1. LRRC4: listed by ConnectomeDB2025; inferred from the human pair; PMID 17973922